Polypeptide chain elongation in Sphingorhabdus pulchriflava

Class: Protein biosynthesis. Proteins placed by automatic annotation (unreviewed entries).

Other members. Genes: efp (DXH95_06120, A0A371BHE0)
